Glycolysis in Phytoactinopolyspora mesophila

Class: Carbohydrate degradation. Proteins placed by automatic annotation (unreviewed entries).

Sub-pathway: D-glyceraldehyde 3-phosphate and glycerone phosphate from D-glucose
Step 2 of 4: glucose-6-phosphate isomerase (EC 5.3.1.9). Genes: pgi (F7O44_00580, A0A7K3LX71)
  alpha-D-glucose 6-phosphate = beta-D-fructose 6-phosphate [RHEA:11816]
Step 3 of 4: diphosphate--fructose-6-phosphate 1-phosphotransferase (EC 2.7.1.90). Genes: pfp (F7O44_09570, A0A7K3M2S0)
  beta-D-fructose 6-phosphate + diphosphate = beta-D-fructose 1,6-bisphosphate + phosphate + H(+) [RHEA:13613]
Step 4 of 4: fructose-bisphosphate aldolase (EC 4.1.2.13). Genes: fbaA (F7O44_13030, A0A7K3M424)
  beta-D-fructose 1,6-bisphosphate = D-glyceraldehyde 3-phosphate + dihydroxyacetone phosphate [RHEA:14729]

Sub-pathway: D-glyceraldehyde 3-phosphate from glycerone phosphate
Step 1 of 1: triose-phosphate isomerase (EC 5.3.1.1). Genes: tpiA (F7O44_00475, A0A7K3LWY7)
  D-glyceraldehyde 3-phosphate = dihydroxyacetone phosphate [RHEA:18585]

Sub-pathway: pyruvate from D-glyceraldehyde 3-phosphate
Step 2 of 5: phosphoglycerate kinase (EC 2.7.2.3). Genes: pgk (F7O44_00470, A0A7K3LZ96)
  (2R)-3-phosphoglycerate + ATP = (2R)-3-phospho-glyceroyl phosphate + ADP [RHEA:14801]
Step 3 of 5: phosphoglycerate mutase (2,3-diphosphoglycerate-dependent) (EC 5.4.2.11); phosphoglycerate mutase (2,3-diphosphoglycerate-independent) (EC 5.4.2.12). Genes: gpmA (F7O44_13710, A0A7K3M4H5)
  (2R)-2-phosphoglycerate = (2R)-3-phosphoglycerate [RHEA:15901]
Step 4 of 5: phosphopyruvate hydratase (EC 4.2.1.11). Genes: eno (F7O44_22795, A0A7K3MA66)
  (2R)-2-phosphoglycerate = phosphoenolpyruvate + H2O [RHEA:10164]
Step 5 of 5: pyruvate kinase (EC 2.7.1.40). Genes: pyk (F7O44_00130, A0A7K3LWS8)
  pyruvate + ATP = phosphoenolpyruvate + ADP + H(+) [RHEA:18157]
